Protoporphyrin-IX biosynthesis in Methanoregula boonei 6A8

Class: Porphyrin-containing compound metabolism. Proteins placed by automatic annotation (unreviewed entries).

Sub-pathway: coproporphyrinogen-III from 5-aminolevulinate
Step 1 of 4: porphobilinogen synthase (EC 4.2.1.24). Genes: Mboo_1236 (A7I7P3)
  2 5-aminolevulinate = porphobilinogen + 2 H2O + H(+) [RHEA:24064]
